# Tyrosine metabolism - Achromobacter aegrifaciens
KEGG pathway aaeg00350
Organism: Achromobacter aegrifaciens (Prokaryotes > Bacteria > Betaproteobacteria > Achromobacter)
Projected from a reference pathway through KEGG orthologs, so not all of it need apply to this organism.
Class: Metabolism > Amino acid metabolism

[Tyrosine degradation, tyrosine => homogentisate (module M00044, complete in this genome)]
Step 1: L-Tyrosine <=> 3-(4-Hydroxyphenyl)pyruvate. L-Tyrosine + 2-Oxoglutarate <=> 3-(4-Hydroxyphenyl)pyruvate + L-Glutamate (R00734, EC 2.6.1.1, 2.6.1.57, 2.6.1.9). Catalysed by aspartate aminotransferase: RA224_15500; histidinol-phosphate aminotransferase: hisC (RA224_00850), hisC (RA224_03740), hisC (RA224_22240), hisC (RA224_24240); aromatic-amino-acid transaminase: RA224_03480, RA224_13280.
Step 2: 3-(4-Hydroxyphenyl)pyruvate => Homogentisate. 3-(4-Hydroxyphenyl)pyruvate + Oxygen <=> Homogentisate + CO2 (R02521, EC 1.13.11.27). Catalysed by 4-hydroxyphenylpyruvate dioxygenase: hppD (RA224_28560).
Step 3: Homogentisate => 4-Maleylacetoacetate. Homogentisate + Oxygen <=> 4-Maleylacetoacetate (R02519, EC 1.13.11.5). Catalysed by homogentisate 1,2-dioxygenase: hmgA (RA224_04735).
Step 4: 4-Maleylacetoacetate <=> 4-Fumarylacetoacetate (R03181, EC 5.2.1.2). Catalysed by maleylacetoacetate isomerase: maiA (RA224_19690), maiA (RA224_23930), maiA (RA224_29330).
Step 5: 4-Fumarylacetoacetate => Acetoacetate + Fumarate. Acetoacetate + Fumarate <=> 4-Fumarylacetoacetate + H2O (R01364, EC 3.7.1.2). Catalysed by fumarylacetoacetase: fahA (RA224_04730), fahA (RA224_10115); fumarylacetoacetate (FAA) hydrolase: RA224_19685, RA224_28200.

[Homoprotocatechuate degradation, homoprotocatechuate => 2-oxohept-3-enedioate (module M00533, complete in this genome)]
Step 1: 3,4-Dihydroxyphenylacetate <=> 2-Hydroxy-5-carboxymethylmuconate semialdehyde. 3,4-Dihydroxyphenylacetate + Oxygen <=> 2-Hydroxy-5-carboxymethylmuconate semialdehyde (R03303, EC 1.13.11.15). Catalysed by 3,4-dihydroxyphenylacetate 2,3-dioxygenase: hpaD (RA224_12270).
Step 2: 2-Hydroxy-5-carboxymethylmuconate semialdehyde <=> 5-Carboxymethyl-2-hydroxymuconate. 2-Hydroxy-5-carboxymethylmuconate semialdehyde + NAD+ + H2O <=> 5-Carboxymethyl-2-hydroxymuconate + NADH + H+ (R04418, EC 1.2.1.60). Catalysed by 5-carboxymethyl-2-hydroxymuconic-semialdehyde dehydrogenase: hpaE (RA224_12265).
Step 3: 5-Carboxymethyl-2-hydroxymuconate <=> 5-Carboxy-2-oxohept-3-enedioate (R04379, EC 5.3.3.10). Catalysed by 5-carboxymethyl-2-hydroxymuconate isomerase: RA224_04035.
Step 4: 5-Carboxy-2-oxohept-3-enedioate => 2-Hydroxyhepta-2,4-dienedioate. 5-Carboxy-2-oxohept-3-enedioate <=> 2-Hydroxyhepta-2,4-dienedioate + CO2 (R04380, EC 4.1.1.68). Catalysed by 5-oxopent-3-ene-1,2,5-tricarboxylate decarboxylase / 2-hydroxyhepta-2,4-diene-1,7-dioate isomerase: RA224_12255, RA224_12260.
Step 5: 2-Hydroxyhepta-2,4-dienedioate <=> 2-Oxohept-3-enedioate. 2-Oxohept-3-enedioate <=> 2-Hydroxyhepta-2,4-dienedioate (R04134, EC 5.3.3.-). Catalysed by 5-oxopent-3-ene-1,2,5-tricarboxylate decarboxylase / 2-hydroxyhepta-2,4-diene-1,7-dioate isomerase: RA224_12255, RA224_12260.

[Further reactions]
  3,4-Dihydroxyphenylacetaldehyde => 3,4-Dihydroxyphenylacetate. 3,4-Dihydroxyphenylacetaldehyde + NAD+ + H2O <=> 3,4-Dihydroxyphenylacetate + NADH + H+ (R03300, EC 1.2.1.39). Catalysed by phenylacetaldehyde dehydrogenase: RA224_12065, RA224_22520.
  4-Hydroxyphenylacetaldehyde <=> 4-Hydroxyphenylacetate. 4-Hydroxyphenylacetaldehyde + NAD+ + H2O <=> 4-Hydroxyphenylacetate + NADH + H+ (R02695, EC 1.2.1.39). Catalysed by phenylacetaldehyde dehydrogenase: RA224_12065, RA224_22520.
  2,5-Dihydroxybenzoate => Maleylpyruvate. 2,5-Dihydroxybenzoate + Oxygen <=> Maleylpyruvate (R02656, EC 1.13.11.4). Catalysed by gentisate 1,2-dioxygenase: RA224_02220, RA224_08485, gtdA (RA224_29320).
  3-Fumarylpyruvate => Pyruvate + Fumarate. 3-Fumarylpyruvate + H2O <=> Fumarate + Pyruvate (R01085, EC 3.7.1.20). Catalysed by fumarylpyruvate hydrolase: RA224_23370, RA224_29325.
  2-Hydroxyhepta-2,4-dienedioate => 2,4-Dihydroxyhept-2-enedioate. 2-Hydroxyhepta-2,4-dienedioate + H2O <=> 2,4-Dihydroxyhept-2-enedioate (R06897, EC 4.2.1.-). Catalysed by 2-oxo-hept-3-ene-1,7-dioate hydratase: hpaH (RA224_12250).
  2,4-Dihydroxyhept-2-enedioate => Succinate semialdehyde. Succinate semialdehyde + Pyruvate <=> 2,4-Dihydroxyhept-2-enedioate (R01647, EC 4.1.2.52). Catalysed by 4-hydroxy-2-oxoheptanedioate aldolase: hpaI (RA224_12245).
  Succinate semialdehyde => Succinate. Succinate semialdehyde + NAD+ + H2O <=> Succinate + NADH + H+ (R00713, EC 1.2.1.16). Catalysed by succinate-semialdehyde dehydrogenase / glutarate-semialdehyde dehydrogenase: RA224_10730, RA224_13600, RA224_26390, RA224_29795, RA224_31835.
  Succinate semialdehyde => Succinate. Succinate semialdehyde + NADP+ + H2O <=> Succinate + NADPH + H+ (R00714, EC 1.2.1.16, 1.2.1.79). Catalysed by succinate-semialdehyde dehydrogenase / glutarate-semialdehyde dehydrogenase: RA224_10730, RA224_13600, RA224_26390, RA224_29795, RA224_31835.
  2-Oxohept-3-enedioate => 2,4-Dihydroxyhept-2-enedioate. 2-Oxohept-3-enedioate + H2O <=> 2,4-Dihydroxyhept-2-enedioate (R04132, EC 4.2.1.-). Catalysed by 2-oxo-hept-3-ene-1,7-dioate hydratase: hpaH.
  3,4-Dihydroxyphenylethyleneglycol <=> 3,4-Dihydroxymandelaldehyde. 3,4-Dihydroxyphenylethyleneglycol + NAD+ <=> 3,4-Dihydroxymandelaldehyde + NADH + H+ (R04880, EC 1.1.1.1). Catalysed by S-(hydroxymethyl)glutathione dehydrogenase / alcohol dehydrogenase: RA224_01345; alcohol dehydrogenase, propanol-preferring: adhP (RA224_07515), RA224_08540, RA224_11650, RA224_16650.

[Modules complete in this genome]
  Tyrosine degradation, tyrosine => homogentisate (M00044)
  Homoprotocatechuate degradation, homoprotocatechuate => 2-oxohept-3-enedioate (M00533)
